# Nicotinate and nicotinamide metabolism - Nitratireductor mangrovi
KEGG pathway niy00760
Organism: Nitratireductor mangrovi (Prokaryotes > Bacteria > Alphaproteobacteria > Nitratireductor)
The steps and any description are KEGG's general ones. This genome's genes are matched to them by orthology.
Class: Metabolism > Metabolism of cofactors and vitamins

## Reactions
  Nicotinate D-ribonucleotide <=> Deamino-NAD+. ATP + Nicotinate D-ribonucleotide <=> Diphosphate + Deamino-NAD+ (R03005, EC 2.7.7.18). Catalysed by nicotinate-nucleotide adenylyltransferase: FQ775_05665.
  Deamino-NAD+ => NAD+. ATP + Deamino-NAD+ + Ammonia <=> AMP + Diphosphate + NAD+ (R00189, EC 6.3.1.5). Catalysed by NAD+ synthase: nadE (FQ775_15160), FQ775_17045.
  Succinate semialdehyde => Succinate. Succinate semialdehyde + NAD+ + H2O <=> Succinate + NADH + H+ (R00713, EC 1.2.1.16). Catalysed by succinate-semialdehyde dehydrogenase / glutarate-semialdehyde dehydrogenase: FQ775_04645, FQ775_22305.
  Succinate semialdehyde => Succinate. Succinate semialdehyde + NADP+ + H2O <=> Succinate + NADPH + H+ (R00714, EC 1.2.1.16, 1.2.1.79). Catalysed by succinate-semialdehyde dehydrogenase / glutarate-semialdehyde dehydrogenase: FQ775_04645, FQ775_22305.
  6-Hydroxynicotinate => 6-Oxo-1,4,5,6-tetrahydronicotinate. 6-Hydroxynicotinate + Reduced ferredoxin <=> 6-Oxo-1,4,5,6-tetrahydronicotinate + Oxidized ferredoxin (R03164, EC 1.3.7.1). Catalysed by 6-hydroxynicotinate reductase: FQ775_19705.
  Nicotinate D-ribonucleotide <=> Nicotinate. Nicotinate D-ribonucleotide + Diphosphate + ADP + Orthophosphate <=> Nicotinate + 5-Phospho-alpha-D-ribose 1-diphosphate + ATP + H2O + H+ (R01724, EC 6.3.4.21). Catalysed by nicotinate phosphoribosyltransferase: pncB (FQ775_22940).
  Nicotinate D-ribonucleotide => Nicotinate D-ribonucleoside. Nicotinate D-ribonucleotide + H2O <=> Nicotinate D-ribonucleoside + Orthophosphate (R03346, EC 3.1.3.5). Catalysed by 5'/3'-nucleotidase: surE (FQ775_01875); 5'-nucleotidase / UDP-sugar diphosphatase: FQ775_21665.
  Nicotinate D-ribonucleoside <=> Nicotinate. Nicotinate D-ribonucleoside + Orthophosphate <=> Nicotinate + alpha-D-Ribose 1-phosphate + H+ (R02295, EC 2.4.2.1). Catalysed by purine-nucleoside phosphorylase: FQ775_10470, FQ775_18845.
  Deamino-NAD+ => Nicotinate D-ribonucleotide. Deamino-NAD+ + H2O <=> AMP + Nicotinate D-ribonucleotide (R03004, EC 3.6.1.22, 3.6.1.9). Catalysed by NAD+ diphosphatase: nudC (FQ775_13000); nucleoside triphosphate diphosphatase: mazG (FQ775_19760).
  Nicotinamide => Nicotinate. Nicotinamide + H2O <=> Nicotinate + Ammonia (R01268, EC 3.5.1.19). Catalysed by nicotinamidase/pyrazinamidase: pncA (FQ775_19720).
  NAD+ => Nicotinamide D-ribonucleotide. NAD+ + H2O <=> AMP + Nicotinamide D-ribonucleotide (R00103, EC 3.6.1.22, 3.6.1.9). Catalysed by NAD+ diphosphatase: nudC; nucleoside triphosphate diphosphatase: mazG.
  Nicotinamide D-ribonucleotide <=> NAD+. ATP + Nicotinamide D-ribonucleotide <=> Diphosphate + NAD+ (R00137, EC 2.7.7.18). Catalysed by nicotinate-nucleotide adenylyltransferase: FQ775_05665.
  NAD+ => NADP+. ATP + NAD+ <=> ADP + NADP+ (R00104, EC 2.7.1.23). Catalysed by NAD+ kinase: FQ775_10605.
  NAD+ => Nicotinamide. NAD+ + Histone N6-acetyl-L-lysine + H2O <=> Nicotinamide + Histone-L-lysine + O-Acetyl-ADP-ribose + H+ (R10633, EC 2.3.1.286). Catalysed by NAD-dependent protein deacetylase/lipoamidase: FQ775_08970.
  NAD+ => Nicotinamide. NAD+ + Protein N6-acetyl-L-lysine + H2O <=> Nicotinamide + Protein lysine + O-Acetyl-ADP-ribose + H+ (R10634, EC 2.3.1.286). Catalysed by NAD-dependent protein deacetylase/lipoamidase: FQ775_08970.
  NAD+ <=> NADP+. NADPH + NAD+ + H+ <=> NADP+ + NADH + H+ (R13176, EC 7.1.1.1). Catalysed by proton-translocating NAD(P)+ transhydrogenase subunit alpha: FQ775_13810, FQ775_13815; proton-translocating NAD(P)+ transhydrogenase subunit beta: FQ775_13805.
  Nicotinamide D-ribonucleotide => Nicotinate D-ribonucleotide. Nicotinamide D-ribonucleotide + H2O <=> Nicotinate D-ribonucleotide + Ammonia (R02322, EC 3.5.1.42). Catalysed by nicotinamide-nucleotide amidase: FQ775_19815.
  Nicotinamide D-ribonucleotide => Nicotinamide-beta-riboside. Nicotinamide D-ribonucleotide + H2O <=> Nicotinamide-beta-riboside + Orthophosphate (R02323, EC 3.1.3.5). Catalysed by 5'/3'-nucleotidase: surE; 5'-nucleotidase / UDP-sugar diphosphatase: FQ775_21665.
  Nicotinamide-beta-riboside <=> Nicotinamide. Nicotinamide-beta-riboside + Orthophosphate <=> Nicotinamide + alpha-D-Ribose 1-phosphate (R02294, EC 2.4.2.1). Catalysed by purine-nucleoside phosphorylase: FQ775_10470, FQ775_18845.
